Valine, leucine and isoleucine degradation - Arcobacter porcinus
KEGG pathway apoc00280
Organism: Arcobacter porcinus (Prokaryotes > Bacteria > Campylobacterota > Arcobacter)
The steps and any description are KEGG's general ones. This genome's genes are matched to them by orthology.
Class: Metabolism > Amino acid metabolism

Reactions
L-Leucine <=> 4-Methyl-2-oxopentanoate. L-Leucine + 2-Oxoglutarate <=> 4-Methyl-2-oxopentanoate + L-Glutamate (R01090, EC 2.6.1.42). Catalysed by branched-chain amino acid aminotransferase: ilvE (APORC_0135).
Enzyme N6-(dihydrolipoyl)lysine => Enzyme N6-(lipoyl)lysine. Enzyme N6-(dihydrolipoyl)lysine + NAD+ <=> Enzyme N6-(lipoyl)lysine + NADH + H+ (R07618, EC 1.8.1.4). Catalysed by dihydrolipoyl dehydrogenase: lpdA (APORC_0703).
L-Valine <=> 3-Methyl-2-oxobutanoic acid. L-Valine + 2-Oxoglutarate <=> 3-Methyl-2-oxobutanoic acid + L-Glutamate (R01214, EC 2.6.1.42). Catalysed by branched-chain amino acid aminotransferase: ilvE.
L-Isoleucine <=> (S)-3-Methyl-2-oxopentanoic acid. L-Isoleucine + 2-Oxoglutarate <=> (S)-3-Methyl-2-oxopentanoic acid + L-Glutamate (R02199, EC 2.6.1.42). Catalysed by branched-chain amino acid aminotransferase: ilvE.
